One subsystem of EMBL GEMs Caldisalinibacter kiritimatiensis L21 TH D2, a genome-scale metabolic model of Caldisalinibacter kiritimatiensis L21 TH D2: 3 reactions and 9 genes.
The model file names no subsystems; reactions are grouped by the subsystem or pathway that their identifiers have in BiGG, VMH, KEGG or MetaCyc, so a group may be only a fragment of its pathway.

- Butanoyl-CoA ⇌ Isobutyryl-CoA in the cytosol. Isobutyryl-CoA mutase (EC 5.4.99.13), encoded by WP_006309684.1 and WP_006309686.1.
- 2-Oxoglutarate + CoA + Ferredoxin (oxidized form 4:2) → CO2 + H+ + Succinyl-CoA + Ferredoxin (reduced form 4:2) in the cytosol. 2-ketoglutarate ferredoxin oxidoreductase, encoded by WP_006310347.1 and WP_006310348.1 and WP_006310351.1 and WP_081627909.1.
- Acetoacetate + Succinyl-CoA → Acetoacetyl-CoA + Succinate in the cytosol. 3-oxoacid CoA-transferase (Succinyl-CoA: acetoacetate) (EC 2.8.3.5), encoded by WP_006311130.1 or WP_006315125.1 or WP_006317150.1 or (WP_006315125.1 and WP_006317150.1).

Subsystem: Central Metabolism